Dimethylallyl diphosphate biosynthesis in Candidatus Vecturithrix granuli

Class: Isoprenoid biosynthesis. Proteins placed by automatic annotation (unreviewed entries).

Sub-pathway: dimethylallyl diphosphate from (2E)-4-hydroxy-3-methylbutenyl diphosphate
Step 1 of 1: 4-hydroxy-3-methylbut-2-enyl diphosphate reductase (EC 1.17.7.4). Genes: ispH (U27_00623, A0A081C820)
  dimethylallyl diphosphate + 2 oxidized [2Fe-2S]-[ferredoxin] + H2O = (2E)-4-hydroxy-3-methylbut-2-enyl diphosphate + 2 reduced [2Fe-2S]-[ferredoxin] + 2 H(+) [RHEA:24825]
  isopentenyl diphosphate + 2 oxidized [2Fe-2S]-[ferredoxin] + H2O = (2E)-4-hydroxy-3-methylbut-2-enyl diphosphate + 2 reduced [2Fe-2S]-[ferredoxin] + 2 H(+) [RHEA:24488]
